# Cellular respiration > oxidative phosphorylation > NADH dehydrogenase complex

Organism: Chlamydomonas reinhardtii
Source: MapMan bin assignment (PLAZA 5.0)

Cellular respiration > oxidative phosphorylation > NADH dehydrogenase complex > module N (electron input) (3):
CHLRE_10g422600v5 CHLRE_12g535950v5 CHLRE_10g450400v5

Cellular respiration > oxidative phosphorylation > NADH dehydrogenase complex > module Q (electron output) (4):
CHLRE_12g496750v5, CHLRE_12g492300v5, CHLRE_09g405850v5, CHLRE_07g327400v5

Cellular respiration > oxidative phosphorylation > NADH dehydrogenase complex > non-core modules (24):
CHLRE_01g007850v5, CHLRE_03g146247v5, CHLRE_03g178250v5, CHLRE_03g204650v5, CHLRE_05g244901v5, CHLRE_06g267200v5, CHLRE_06g278188v5, CHLRE_06g293850v5, CHLRE_07g333900v5, CHLRE_09g415850v5, CHLRE_10g434450v5, CHLRE_11g467668v5, CHLRE_11g467767v5, CHLRE_12g484700v5, CHLRE_12g511200v5, CHLRE_12g516450v5, CHLRE_12g537050v5, CHLRE_12g555150v5, CHLRE_12g555250v5, CHLRE_13g568800v5, CHLRE_16g664600v5, CHLRE_16g679500v5, CHLRE_16g681700v5, CHLRE_17g725400v5

Cellular respiration > oxidative phosphorylation > NADH dehydrogenase complex > assembly (1):
CHLRE_01g028150v5

Identifier: 2.4.1
Parent bin: Cellular respiration > oxidative phosphorylation
Child terms with annotated genes: Cellular respiration > oxidative phosphorylation > NADH dehydrogenase complex > module N (electron input) (3); Cellular respiration > oxidative phosphorylation > NADH dehydrogenase complex > module Q (electron output) (4); Cellular respiration > oxidative phosphorylation > NADH dehydrogenase complex > non-core modules (24); Cellular respiration > oxidative phosphorylation > NADH dehydrogenase complex > assembly (1)
